One subsystem of EMBL GEMs Flexithrix dorotheae DSM 6795, a genome-scale metabolic model of Flexithrix dorotheae DSM 6795: 3 reactions and 4 genes.
The model file names no subsystems; reactions are grouped by the subsystem or pathway that their identifiers have in BiGG, VMH, KEGG or MetaCyc, so a group may be only a fragment of its pathway.

- Crotonoyl-CoA + H+ + NADH => Butanoyl-CoA + NAD+ in the cytosol. Acyl-CoA dehydrogenase (butanoyl-CoA) (EC 1.3.99.2), encoded by WP_020527119.1 or WP_020527235.1 or WP_020527898.1.
- H+ + Trans-Hex-2-enoyl-CoA + NADH => Hexanoyl-CoA (n-C6:0CoA) + NAD+ in the cytosol. Acyl-CoA dehydrogenase (hexanoyl-CoA) (EC 1.3.1.44), encoded by WP_020527119.1 or WP_020527898.1.
- ATP + CoA + Tetradecanoate (n-C14:0) => AMP + Diphosphate + Tetradecanoyl-CoA (n-C14:0CoA) in the cytosol. Fatty acid  CoA ligase  tetradecanoate, encoded by WP_020527884.1.

Subsystem: Fatty Acid Degradation